MapMan bin: DNA damage response > nonhomologous end-joining (NHEJ) repair > DNA ligase (LIG6)
Species: Elaeis guineensis
Database: MapMan bin assignment (PLAZA 5.0)
Identifier: 14.4.5
Parent bin: DNA damage response > nonhomologous end-joining (NHEJ) repair

Genes assigned to this bin (1):
- p5.00_sc00008_p0159
